One subsystem of Gut microbiome atlas model msp_1460, a genome-scale metabolic model of Clostridia bacterium CIM:MAG 611 (metagenomic species pangenome msp_1460): 8 reactions.
The model file names no subsystems; reactions are grouped by the subsystem or pathway that their identifiers have in BiGG, VMH, KEGG or MetaCyc, so a group may be only a fragment of its pathway.

1. 5'-deoxy-5-fluorocytidine aminohydrolase, EC 3.5.4.5
   NH3 + Doxifluridine → H2O + H+ + 5'-Deoxy-5-fluorocytidine  (cytosol)

2. 5-fluorouridine monophosphate:diphosphate, EC 2.4.2.10
   PRPP + 5-FU → PPi + 5-Fluorouridine monophosphate  (cytosol)

3. ATP:5-fluorouridine 5'-phosphotransferase, EC 2.7.1.48
   ATP + 5-Fluorouridine ⇌ ADP + 5-Fluorouridine monophosphate  (cytosol)

4. 6-thioinosine 5'-monophosphate:diphosphate, EC 2.4.2.8
   PRPP + Mercaptopurine ⇌ PPi + 6-Thioinosine 5'-monophosphate  (cytosol)

5. 6-thioinosine 5'-monophosphate:NAD+ oxidoreductase, EC 1.1.1.205
   H2O + NAD + 6-Thioinosine 5'-monophosphate ⇌ NADH + H+ + 6-Thioxanthine 5'-monophosphate  (cytosol)

6. 6-methylthiopurine 5'-monophosphate ribonucleotide:diphosphate, EC 2.4.2.8
   PRPP + 6-Methylmercaptopurine → PPi + 6-Methylthioinosine-5'-monophosphate  (cytosol)

7. 6-thioguanosine monophosphate:diphosphate, EC 2.4.2.8
   PRPP + Thioguanine ⇌ PPi + 6-Thioguanosine monophosphate  (cytosol)

8. 6-thioxanthine 5'-monophosphate:L-glutamine amido-ligase, EC 6.3.5.2
   PPi + AMP + L-Glutamate + H+ + 6-Thioguanosine monophosphate → H2O + ATP + L-Glutamine + 6-Thioxanthine 5'-monophosphate  (cytosol)

Subsystem: Drug metabolism - other enzymes